A KEGG organism pathway
Organism: Aliarcobacter cibarius (Prokaryotes > Bacteria > Campylobacterota > Aliarcobacter)
Projected from a reference pathway through KEGG orthologs, so not all of it need apply to this organism.

[Reactions]
- L-Aspartate => 4-Phospho-L-aspartate. ATP + L-Aspartate <=> ADP + 4-Phospho-L-aspartate (R00480, EC 2.7.2.4). Catalysed by aspartate kinase: lysC (ACBT_1300).
- Sulfate => Adenylyl sulfate. ATP + Sulfate <=> Diphosphate + Adenylyl sulfate (R00529, EC 2.7.7.4). Catalysed by sulfate adenylyltransferase subunit 1: cysN (ACBT_0017); sulfate adenylyltransferase subunit 2: cysD (ACBT_0018).
- Pyruvate + L-Aspartate 4-semialdehyde => (2S,4S)-4-Hydroxy-2,3,4,5-tetrahydrodipicolinate. L-Aspartate 4-semialdehyde + Pyruvate <=> (2S,4S)-4-Hydroxy-2,3,4,5-tetrahydrodipicolinate + H2O (R10147, EC 4.3.3.7). Catalysed by 4-hydroxy-tetrahydrodipicolinate synthase: dapA (ACBT_1564).
- (2S,4S)-4-Hydroxy-2,3,4,5-tetrahydrodipicolinate => 2,3,4,5-Tetrahydrodipicolinate. 2,3,4,5-Tetrahydrodipicolinate + NAD+ + H2O <=> (2S,4S)-4-Hydroxy-2,3,4,5-tetrahydrodipicolinate + NADH + H+ (R04198, EC 1.17.1.8). Catalysed by 4-hydroxy-tetrahydrodipicolinate reductase: dapB (ACBT_0458).
- (2S,4S)-4-Hydroxy-2,3,4,5-tetrahydrodipicolinate => 2,3,4,5-Tetrahydrodipicolinate. 2,3,4,5-Tetrahydrodipicolinate + NADP+ + H2O <=> (2S,4S)-4-Hydroxy-2,3,4,5-tetrahydrodipicolinate + NADPH + H+ (R04199, EC 1.17.1.8). Catalysed by 4-hydroxy-tetrahydrodipicolinate reductase: dapB.

[Other genes on the map]
- asd (ACBT_0741): aspartate-semialdehyde dehydrogenase [K00133; EC 1.2.1.11]

Name of this pathway: Monobactam biosynthesis - Aliarcobacter cibarius
KEGG pathway acib00261
Class: Metabolism > Biosynthesis of other secondary metabolites
